Glyoxylate cycle in Paracoccus salipaludis

Class: Carbohydrate metabolism. Proteins placed by automatic annotation (unreviewed entries).

Sub-pathway: (S)-malate from isocitrate
Step 2 of 2: malate synthase (EC 2.3.3.9). Genes: glcB (CK240_06755, A0A2A2GLD0)
  glyoxylate + acetyl-CoA + H2O = (S)-malate + CoA + H(+) [RHEA:18181]
